AGORA2 Klebsiella pneumoniae ERR2221297, a genome-scale metabolic model of Klebsiella pneumoniae ERR2221297: subsystems with one or two reactions
Reactions are grouped by the subsystem they have in other AGORA2 strains.

1. Salicylate hydroxylase (EC 1.14.13.1)
   1-Hydroxy-2-naphthoate + 2 H+ + NADH + O2 → 1,2-Naphthalenediol + CO2 + H2O + NAD+  (cytoplasm)
   Genes: ERR2221297.contigs.RAST.CDS.5766
2. salicylate,NADH:oxygen oxidoreductase (1-hydroxylating, decarboxylating), EC 1.14.13.1
   H+ + NADH + O2 + Salicylic acid, o-Hydroxybenzoic acid → Catechol + CO2 + H2O + NAD+  (cytoplasm)
   Genes: ERR2221297.contigs.RAST.CDS.5766
Subsystem: Polycyclic aromatic hydrocarbon degradation

1. 3-Hydroxypropionyl-CoA hydro-lyase
   3-hydroxypropanoyl-CoA(4-) ⇌ H2O + acryloyl-CoA(4-)  (cytoplasm)
   Genes: ERR2221297.contigs.RAST.CDS.626 or ERR2221297.contigs.RAST.CDS.3955
Subsystem: Carbon fixation pathways in prokaryotes

1. 4-Nitrophenyl phosphate phosphohydrolase, EC 3.1.3.1, 3.1.3.2, 3.1.3.41
   4-nitrophenyl phosphate(2-) + H2O → H+ + phosphate + 4-Hydroxynitrobenzene, p-Nitrophenol  (cytoplasm)
   Genes: ERR2221297.contigs.RAST.CDS.4748
2. Acylamide aminohydrolase, EC 3.5.1.4
   Benzamide + H2O → benzoate + Ammonium  (cytoplasm)
   Genes: ERR2221297.contigs.RAST.CDS.3757 or ERR2221297.contigs.RAST.CDS.2473
Subsystem: Aminobenzoate degradation

1. aldehyde dehydrogenase (formaldehyde, NAD), EC 1.2.1.46
   formaldehyde + H2O + NAD+ → Formate + 2 H+ + NADH  (cytoplasm)
Subsystem: Methane metabolism

1. Benzamide diffusion extracellular to periplasm
   Benzamide [extracellular] ⇌ Benzamide [periplasm]
Subsystem: Transport, extracellular

1. isochorismatase, EC 3.3.2.1
   H2O + Isochorismate → 2,3-Dihydro-2,3-dihydroxybenzoate + Pyruvate  (cytoplasm)
   Genes: ERR2221297.contigs.RAST.CDS.2425 or ERR2221297.contigs.RAST.CDS.4757 or ERR2221297.contigs.RAST.CDS.3608
2. 2,3-dihydro-2,3-dihydroxybenzoate dehydrogenase, EC 1.3.1.28
   2,3-Dihydro-2,3-dihydroxybenzoate + NAD+ ⇌ 2,3-Dihydroxybenzoate + H+ + NADH  (cytoplasm)
   Genes: ERR2221297.contigs.RAST.CDS.2426
Subsystem: Biosynthesis of siderophore group nonribosomal peptides

1. Glucose-1-Phosphate Thymidylyltransferase, EC 2.7.7.24
   dTTP + D-Glucose 1-phosphate + H+ → dTDP-glucose(2-) + Diphosphate  (cytoplasm)
   Genes: ERR2221297.contigs.RAST.CDS.674
2. DTDPglucose 4, 6-Dehydratase, EC 4.2.1.46
   dTDP-glucose(2-) → dTDP-4-dehydro-6-deoxy-alpha-D-glucose(2-) + H2O  (cytoplasm)
   Genes: ERR2221297.contigs.RAST.CDS.675 or ERR2221297.contigs.RAST.CDS.1626
Subsystem: Nucleotide sugar metabolism

1. glutamyl-tRNA reductase, EC 1.2.1.70
   L-Glutamyl-tRNA(Glu) + H+ + NADPH → L-Glutamate 1-semialdehyde + NADP+ + tRNA (Glu)  (cytoplasm)
   Genes: ERR2221297.contigs.RAST.CDS.5102
2. Glutamyl-tRNA synthetase, EC 6.1.1.17
   ATP + L-glutamate + tRNA (Glu) → AMP + L-Glutamyl-tRNA(Glu) + Diphosphate  (cytoplasm)
   Genes: ERR2221297.contigs.RAST.CDS.3980
Subsystem: tRNA Charging

1. Carboxylic Acid Dissociation, EC 4.2.1.1
   CO2 + H2O ⇌ H+ + Bicarbonate  (cytoplasm)
   Genes: ERR2221297.contigs.RAST.CDS.5357 or ERR2221297.contigs.RAST.CDS.567 or ERR2221297.contigs.RAST.CDS.1346
2. Peroxidase (Multiple Substrates), EC 1.11.1.21, 1.11.1.6, 1.11.1.7
   Hydrogen peroxide + methanol → formaldehyde + 2 H2O  (cytoplasm)
Subsystem: Miscellaneous

1. Isopentenyl-Diphosphate D-Isomerase, EC 5.3.3.2
   Isopentenyl diphosphate ⇌ Dimethylallyl diphosphate  (cytoplasm)
   Genes: ERR2221297.contigs.RAST.CDS.3526
Subsystem: Squalene and cholesterol synthesis

1. Inorganic Diphosphatase, EC 3.6.1.1
   H2O + Diphosphate → H+ + 2 phosphate  (cytoplasm)
   Genes: ERR2221297.contigs.RAST.CDS.5541 or ERR2221297.contigs.RAST.CDS.1147
Subsystem: Oxidative phosphorylation

1. RE1944, EC 2.3.1.65
   ATP + Lipoate ⇌ lipoyl-AMP(1-) + Diphosphate  (cytoplasm)
   Genes: ERR2221297.contigs.RAST.CDS.766 or ERR2221297.contigs.RAST.CDS.4831 or ERR2221297.contigs.RAST.CDS.767
Subsystem: Lipoate metabolism

1. Selenophosphate Synthase, EC 2.7.9.3
   ATP + H2O + Selenide → AMP + phosphate + Selenophosphate  (cytoplasm)
   Genes: ERR2221297.contigs.RAST.CDS.1833
Subsystem: Selenoamino acid metabolism